Hydrolases: acting on carbon-nitrogen bonds, other than peptide bonds (EC 3.5) in the metabolic network rhea_ASPNC of Aspergillus niger (strain ATCC MYA-4892 / CBS 513.88 / FGSC A1513)

- arylacetonitrilase: 4-chlorophenylacetate + NH4(+) <=> 4-chlorophenylacetonitrile + 2 H2O [generic compartment 1]. Genes: An16g00550 or An18g01740. EC 3.5.5.5
- nitrilase: a nitrile + 2 H2O <=> NH4(+) + a carboxylate [generic compartment 1]. Genes: An16g00550 or An18g01740. EC 3.5.5.1
